EMBL GEMs Nocardiopsis ganjiahuensis DSM 45031: Transport, Outer Membrane Porin
Organism: Nocardiopsis ganjiahuensis DSM 45031
78 reactions and 4 genes.
The model file names no subsystems; reactions are grouped by the subsystem or pathway that their identifiers have in BiGG, VMH, KEGG or MetaCyc, so a group may be only a fragment of its pathway.

1. 3 hydroxyphenylacetic acid transport via diffusion extracellular to periplasm (3hoxpactex)
   3 Hydroxyphenylacetic acid [extracellular space] <-> 3 Hydroxyphenylacetic acid [periplasm]
   Genes: WP_026119626.1

2. 5-Dehydro-D-gluconate transport via diffusion (extracellular to periplasm) (5DGLCNtex)
   5-Dehydro-D-gluconate [extracellular space] <-> 5-Dehydro-D-gluconate [periplasm]

3. Acetoacetate transport via diffusion (extracellular to periplasm) (ACACtex)
   Acetoacetate [extracellular space] <-> Acetoacetate [periplasm]

4. Acetate transport via diffusion (extracellular to periplasm) (ACtex)
   Acetate [extracellular space] <-> Acetate [periplasm]
   Genes: WP_083936409.1

5. Adenine transport via diffusion (extracellular to periplasm) (ADEtex)
   Adenine [extracellular space] <-> Adenine [periplasm]

6. Allantoin transport via diffusion (extracellular to periplasm) (ALLTNtex)
   Allantoin [extracellular space] <-> Allantoin [periplasm]

7. GlcNAc-anhMurNAc transport via diffusion (extracellular to periplasm) (ANHGMtex)
   N-Acetyl-D-glucosamine(anhydrous)N-Acetylmuramic acid [extracellular space] <-> N-Acetyl-D-glucosamine(anhydrous)N-Acetylmuramic acid [periplasm]

8. Arsenite transport via diffusion (extracellular to periplasm) (ASO3tex)
   Arsenite [extracellular space] <-> Arsenite [periplasm]

9. L-aspartate transport via diffusion (extracellular to periplasm) (ASPtex)
   L-Aspartate [extracellular space] <-> L-Aspartate [periplasm]

10. Butanesulfonate transport via diffusion (extracellular to periplasm) (BUTSO3tex)
   Butanesulfonate [extracellular space] <-> Butanesulfonate [periplasm]
   Genes: WP_083936409.1

11. Butyrate transport via diffusion (extracellular to periplasm) (BUTtex)
   Butyrate (n-C4:0) [extracellular space] <-> Butyrate (n-C4:0) [periplasm]
   Genes: WP_083936409.1

12. Calcium (Ca+2) transport via diffusion (extracellular to periplasm) (CA2tex), EC 3.6.3.8
   Calcium [extracellular space] <-> Calcium [periplasm]
   Genes: WP_083936409.1

13. Cadmium (Cd+2) transport via diffusion (extracellular to periplasm) (CD2tex)
   Cadmium [extracellular space] <-> Cadmium [periplasm]
   Genes: WP_083936409.1

14. Choline transport via diffusion (extracellular to periplasm) (CHLtex)
   Choline [extracellular space] <-> Choline [periplasm]

15. Cellobiose transport transport via diffusion extracellular to periplasm (CLBtex)
   Cellobiose [extracellular space] <-> Cellobiose [periplasm]
   Genes: WP_026119626.1

16. Cellobiose transport via permease (CLBtpp)
   Cellobiose [periplasm] -> Cellobiose [cytosol]

17. Chloride (Cl-1) transport via diffusion (extracellular to periplasm) (CLtex)
   Chloride [extracellular space] <-> Chloride [periplasm]
   Genes: WP_083936409.1

18. CO2 transport via diffusion (extracellular to periplasm) (CO2tex)
   CO2 [extracellular space] <-> CO2 [periplasm]
   Genes: WP_083936409.1

19. Cobalt (Co+2) transport via diffusion (extracellular to periplasm) (COBALT2tex)
   Co2+ [extracellular space] <-> Co2+ [periplasm]
   Genes: WP_083936409.1

20. L-carnitine transport via diffusion (extracellular to periplasm) (CRNtex)
   L-Carnitine [extracellular space] <-> L-Carnitine [periplasm]

21. Copper (Cu+2) transport via diffusion (extracellular to periplasm) (CU2tex)
   Cu2+ [extracellular space] <-> Cu2+ [periplasm]
   Genes: WP_083936409.1

22. D-Alanine transport via diffusion (extracellular to periplasm) (DALAtex)
   D-Alanine [extracellular space] <-> D-Alanine [periplasm]

23. D-arabinose transport via diffusion (extracellular to periplasm) (DARBtex)
   D Arabinose [extracellular space] <-> D Arabinose [periplasm]
   Genes: WP_026119626.1

24. Decanoate transport via diffusion (extracellular to periplasm) (DCAtex)
   Decanoate (n-C10:0) [extracellular space] <-> Decanoate (n-C10:0) [periplasm]

25. Ethanesulfonate transport via diffusion (extracellular to periplasm) (ETHSO3tex)
   Ethanesulfonate [extracellular space] <-> Ethanesulfonate [periplasm]
   Genes: WP_083936409.1

26. Ethanol transport via diffusion (extracellular to periplasm) (ETOHtex)
   Ethanol [extracellular space] <-> Ethanol [periplasm]
   Genes: WP_083936409.1

27. Iron (II) transport via diffusion (extracellular to periplasm) (FE2tex)
   Fe2+ [extracellular space] <-> Fe2+ [periplasm]
   Genes: WP_083936409.1

28. Iron (III) transport via diffusion (extracellular to periplasm) (FE3tex)
   Fe3+ [extracellular space] <-> Fe3+ [periplasm]
   Genes: WP_083936409.1

29. Formate transport via diffusion (extracellular to periplasm) (FORtex)
   Formate [extracellular space] <-> Formate [periplasm]
   Genes: WP_083936409.1

30. Fumarate transport via diffusion (extracellular to periplasm) (FUMtex)
   Fumarate [extracellular space] <-> Fumarate [periplasm]

31. D-galacturonate transport via diffusion (extracellular to periplasm) (GALURtex)
   D-Galacturonate [extracellular space] <-> D-Galacturonate [periplasm]
   Genes: WP_083936409.1

32. D-glucuronat transport via diffusion (extracellular to periplasm) (GLCURtex)
   D-Glucuronate [extracellular space] <-> D-Glucuronate [periplasm]
   Genes: WP_083936409.1

33. Glycine betaine transport via diffusion (extracellular to periplasm) (GLYBtex)
   Glycine betaine [extracellular space] <-> Glycine betaine [periplasm]

34. Glycerol transport via diffusion (extracellular to periplasm) (GLYCtex)
   Glycerol [extracellular space] <-> Glycerol [periplasm]
   Genes: WP_083936409.1

35. H2O transport via diffusion (extracellular to periplasm) (H2Otex)
   H2O [extracellular space] <-> H2O [periplasm]
   Genes: WP_017586366.1 or WP_017590742.1 or WP_083936409.1 (can also be spontaneous)

36. Hydrogen transport via diffusion (extracellular to periplasm) (H2tex)
   H2 [extracellular space] <-> H2 [periplasm]
   Genes: WP_083936409.1

37. Mercury (Hg+2) transport via diffusion (extracellular to periplasm) (HG2tex)
   Hg2+ [extracellular space] <-> Hg2+ [periplasm]

38. L-histidine transport via diffusion (extracellular to periplasm) (HIStex)
   L-Histidine [extracellular space] <-> L-Histidine [periplasm]

39. Proton transport via diffusion (extracellular to periplasm) (Htex)
   H+ [extracellular space] <-> H+ [periplasm]
   Genes: WP_083936409.1

40. Hypoxanthine transport via diffusion (extracellular to periplasm) (HYXNtex)
   Hypoxanthine [extracellular space] <-> Hypoxanthine [periplasm]
   Genes: WP_083936409.1

41. L-idonate transport via diffusion (extracellular to periplasm) (IDONtex)
   L-Idonate [extracellular space] <-> L-Idonate [periplasm]

42. L-isoleucine transport via diffusion (extracellular to periplasm) (ILEtex)
   L-Isoleucine [extracellular space] <-> L-Isoleucine [periplasm]
   Genes: WP_083936409.1

43. Inositol transport via diffusion (extracellular to periplasm) (INSTtex)
   Myo-Inositol [extracellular space] <-> Myo-Inositol [periplasm]

44. Isethionate transport via diffusion (extracellular to periplasm) (ISETACtex)
   Isethionic acid [extracellular space] <-> Isethionic acid [periplasm]
   Genes: WP_083936409.1

45. Potassium transport via diffusion (extracellular to periplasm) (Ktex)
   Potassium [extracellular space] <-> Potassium [periplasm]
   Genes: WP_083936409.1

46. L-leucine transport via diffusion (extracellular to periplasm) (LEUtex)
   L-Leucine [extracellular space] <-> L-Leucine [periplasm]
   Genes: WP_083936409.1

47. L-lysine transport via diffusion (extracellular to periplasm) (LYStex)
   L-Lysine [extracellular space] <-> L-Lysine [periplasm]
   Genes: WP_083936409.1

48. Malate transport via diffusion (extracellular to periplasm) (MALtex)
   L-Malate [extracellular space] <-> L-Malate [periplasm]

49. Methanol transport via diffusion (extracellular to periplasm) (MEOHtex)
   Methanol [extracellular space] <-> Methanol [periplasm]
   Genes: WP_083936409.1

50. Magnesium (Mg+2) transport via diffusion (extracellular to periplasm) (MG2tex)
   Magnesium [extracellular space] <-> Magnesium [periplasm]
   Genes: WP_083936409.1

51. Manganese (Mn+2) transport via diffusion (extracellular to periplasm) (MNtex)
   Mn2+ [extracellular space] <-> Mn2+ [periplasm]
   Genes: WP_083936409.1

52. Methanesulfonate transport via diffusion (extracellular to periplasm) (MSO3tex)
   Methanesulfonate [extracellular space] <-> Methanesulfonate [periplasm]
   Genes: WP_083936409.1

53. Sodium transport via diffusion (extracellular to periplasm) (NAtex)
   Sodium [extracellular space] <-> Sodium [periplasm]
   Genes: WP_083936409.1

54. Ammonia transport via diffusion (extracellular to periplasm) (NH4tex)
   Ammonium [extracellular space] <-> Ammonium [periplasm]
   Genes: WP_083936409.1 (can also be spontaneous)

55. Nickel transport via diffusion (extracellular to periplasm) (NI2tex)
   Nickel [extracellular space] <-> Nickel [periplasm]
   Genes: WP_083936409.1

56. Nitrite transport via diffusion (extracellular to periplasm) (NO2tex)
   Nitrite [extracellular space] <-> Nitrite [periplasm]
   Genes: WP_083936409.1

57. Nitrate transport via diffusion (extracellular to periplasm) (NO3tex)
   Nitrate [extracellular space] <-> Nitrate [periplasm]
   Genes: WP_083936409.1

58. Oxaloacetate transport via diffusion extracellular to periplasm (OAAtex), EC 5.3.2.2
   Oxaloacetate [extracellular space] <-> Oxaloacetate [periplasm]

59. Octanoate transport via diffusion (extracellular to periplasm) (OCTAtex)
   Octanoate (n-C8:0) [extracellular space] <-> Octanoate (n-C8:0) [periplasm]

60. Orotate transport via diffusion (extracellular to periplasm) (OROTtex)
   Orotate [extracellular space] <-> Orotate [periplasm]

61. Phosphate transport via diffusion (extracellular to periplasm) (PItex)
   Phosphate [extracellular space] <-> Phosphate [periplasm]
   Genes: WP_083936409.1

62. Propionate transport via diffusion (PPAtex)
   Propionate (n-C3:0) [extracellular space] <-> Propionate (n-C3:0) [periplasm]
   Genes: WP_083936409.1

63. L-Prolinylglycine transport via diffusion (extracellular to periplasm) (PROGLYtex)
   L-Prolinylglycine [extracellular space] <-> L-Prolinylglycine [periplasm]

64. Putrescine transport via diffusion (extracellular to periplasm) (PTRCtex)
   Putrescine [extracellular space] <-> Putrescine [periplasm]

65. Pyruvate transport via diffusion (extracellular to periplasm) (PYRtex)
   Pyruvate [extracellular space] <-> Pyruvate [periplasm]
   Genes: WP_083936409.1

66. Raffinose transport transport via diffusion extracellular to periplasm (RAFFtex)
   Raffinose [extracellular space] <-> Raffinose [periplasm]
   Genes: WP_026119626.1

67. Ribose transport via diffusion (extracellular to periplasm) (RIBtex)
   D-Ribose [extracellular space] <-> D-Ribose [periplasm]

68. L-serine transport via diffusion (extracellular to periplasm) (SERtex)
   L-Serine [extracellular space] <-> L-Serine [periplasm]

69. Shikimate transport via diffusion (extracellular to periplasm) (SKMtex)
   Shikimate [extracellular space] <-> Shikimate [periplasm]

70. Sulfate transport via diffusion (extracellular to periplasm) (SO4tex)
   Sulfate [extracellular space] <-> Sulfate [periplasm]
   Genes: WP_083936409.1

71. Spermidine transport via diffusion (extracellular to periplasm) (SPMDtex)
   Spermidine [extracellular space] <-> Spermidine [periplasm]

72. Sucrose transport transport via diffusion (extracellular to periplasm) (SUCRtex)
   Sucrose [extracellular space] <-> Sucrose [periplasm]

73. Sulfoaceate transport via diffusion (extracellular to periplasm) (SULFACtex)
   Sulfoacetate [extracellular space] <-> Sulfoacetate [periplasm]
   Genes: WP_083936409.1

74. D-tartrate transport via diffusion (extracellular to periplasm) (TARTRDtex)
   D-tartrate [extracellular space] <-> D-tartrate [periplasm]

75. Taurine transport via diffusion (extracellular to periplasm) (TAURtex)
   Taurine [extracellular space] <-> Taurine [periplasm]
   Genes: WP_083936409.1

76. L-threonine transport via diffusion (extracellular to periplasm) (THRtex)
   L-Threonine [extracellular space] <-> L-Threonine [periplasm]

77. L-valine transport via diffusion (extracellular to periplasm) (VALtex)
   L-Valine [extracellular space] <-> L-Valine [periplasm]
   Genes: WP_083936409.1

78. Zinc (Zn+2) transport via diffusion (extracellular to periplasm) (Zn2tex)
   Zinc [extracellular space] <-> Zinc [periplasm]
   Genes: WP_083936409.1

Genes: WP_026119626.1, WP_083936409.1, WP_017586366.1, WP_017590742.1